Organism: Pararhizobium mangrovi. Proteins placed by automatic annotation (unreviewed entries).

Sub-pathway: L-cysteine from L-serine
Step 1 of 2: serine O-acetyltransferase (EC 2.3.1.30). Genes: cysE (FJU11_01375, A0A506UHX0)
  L-serine + acetyl-CoA = O-acetyl-L-serine + CoA [RHEA:24560]

Pathway: L-cysteine biosynthesis (amino-acid biosynthesis) in Pararhizobium mangrovi.
